DNA damage response > base excision repair (BER) > apurinic/apyrimidinic (AP) endonuclease activities > AP-endonuclease (APE1)
Ceratophyllum demersum, MapMan bin assignment (PLAZA 5.0)

Identifier: 14.5.10.1
Parent bin: DNA damage response > base excision repair (BER) > apurinic/apyrimidinic (AP) endonuclease activities

Genes assigned to this bin (1):
- CDE02G3945
